Heme O biosynthesis in Providencia alcalifaciens DSM 30120

Class: Porphyrin-containing compound metabolism. Proteins placed by automatic annotation (unreviewed entries).

Sub-pathway: heme O from protoheme
Step 1 of 1: heme o synthase (EC 2.5.1.141). Genes: cyoE (PROVALCAL_00219, B6XA73)
  heme b + (2E,6E)-farnesyl diphosphate + H2O = Fe(II)-heme o + diphosphate [RHEA:28070]
